Sucrose metabolism in Pelagirhabdus alkalitolerans

Class: Glycan biosynthesis. Proteins placed by automatic annotation (unreviewed entries).

Other members. Genes: SAMN05421734_10626 (A0A1G6KCF7)
